A KEGG organism pathway
Organism: Caulobacter sp. K31 (Prokaryotes > Bacteria > Alphaproteobacteria > Caulobacter)
The steps and any description are KEGG's general ones. This genome's genes are matched to them by orthology.

## Reaction sequence 1
1. Pimeloyl-[acyl-carrier protein] => 8-Amino-7-oxononanoate. Pimeloyl-[acyl-carrier protein] + L-Alanine <=> 8-Amino-7-oxononanoate + Acyl-carrier protein + CO2 (R10124, EC 2.3.1.47). Catalysed by 8-amino-7-oxononanoate synthase: Caul_2875, Caul_1685, Caul_5431.
2. New starting compound: Pimeloyl-CoA => 8-Amino-7-oxononanoate. Pimeloyl-CoA + L-Alanine <=> 8-Amino-7-oxononanoate + CoA + CO2 (R03210, EC 2.3.1.47). Catalysed by 8-amino-7-oxononanoate synthase: Caul_2875, Caul_1685, Caul_5431.
3. 8-Amino-7-oxononanoate => 7,8-Diaminononanoate. S-Adenosyl-L-methionine + 8-Amino-7-oxononanoate <=> S-Adenosyl-4-methylthio-2-oxobutanoate + 7,8-Diaminononanoate (R03231, EC 2.6.1.62). Catalysed by adenosylmethionine---8-amino-7-oxononanoate aminotransferase: Caul_2874.
4. 7,8-Diaminononanoate => Dethiobiotin. ATP + 7,8-Diaminononanoate + CO2 <=> ADP + Orthophosphate + Dethiobiotin (R03182, EC 6.3.3.3). Catalysed by dethiobiotin synthetase: Caul_2876.
5. Dethiobiotin => Biotin. Dethiobiotin + Sulfur donor + 2 S-Adenosyl-L-methionine + 2 e- + 2 H+ <=> Biotin + 2 L-Methionine + 2 5'-Deoxyadenosine (R01078, EC 2.8.1.6). Catalysed by biotin synthase: Caul_4625.

## Reaction sequence 2 (genes listed for only part of it)
1. Malonyl-[acyl-carrier protein] => Malonyl-[acp] methyl ester. Reaction R09543. No gene is listed for this step.
2. Malonyl-[acp] methyl ester => 3-Ketoglutaryl-[acp] methyl ester. Malonyl-[acp] methyl ester + Malonyl-[acyl-carrier protein] <=> 3-Ketoglutaryl-[acp] methyl ester + CO2 + Acyl-carrier protein (R10115, EC 2.3.1.179, 2.3.1.41). Catalysed by 3-oxoacyl-[acyl-carrier-protein] synthase I: Caul_5061; 3-oxoacyl-[acyl-carrier-protein] synthase II: Caul_2520.
3. 3-Ketoglutaryl-[acp] methyl ester => 3-Hydroxyglutaryl-[acp] methyl ester. 3-Ketoglutaryl-[acp] methyl ester + NADPH + H+ <=> 3-Hydroxyglutaryl-[acp] methyl ester + NADP+ (R10116, EC 1.1.1.100). Catalysed by 3-oxoacyl-[acyl-carrier protein] reductase: Caul_0993, Caul_0440, Caul_1887, Caul_1891, Caul_2518, Caul_1370, Caul_0577, Caul_2720, Caul_5117.
4. 3-Hydroxyglutaryl-[acp] methyl ester => Enoylglutaryl-[acp] methyl ester. 3-Hydroxyglutaryl-[acp] methyl ester <=> Enoylglutaryl-[acp] methyl ester + H2O (R10117, EC 4.2.1.59). Catalysed by 3-hydroxyacyl-[acyl-carrier-protein] dehydratase: Caul_2794.
5. Enoylglutaryl-[acp] methyl ester => Glutaryl-[acp] methyl ester. Enoylglutaryl-[acp] methyl ester + NADPH + H+ <=> Glutaryl-[acp] methyl ester + NADP+ (R10118, EC 1.3.1.10). Catalysed by enoyl-[acyl-carrier protein] reductase I: Caul_5064.
6. Glutaryl-[acp] methyl ester => 3-Ketopimeloyl-[acp] methyl ester. Glutaryl-[acp] methyl ester + Malonyl-[acyl-carrier protein] <=> 3-Ketopimeloyl-[acp] methyl ester + CO2 + Acyl-carrier protein (R10119, EC 2.3.1.179, 2.3.1.41). Catalysed by 3-oxoacyl-[acyl-carrier-protein] synthase I: Caul_5061; 3-oxoacyl-[acyl-carrier-protein] synthase II: Caul_2520.
7. 3-Ketopimeloyl-[acp] methyl ester => 3-Hydroxypimeloyl-[acp] methyl ester. 3-Ketopimeloyl-[acp] methyl ester + NADPH + H+ <=> 3-Hydroxypimeloyl-[acp] methyl ester + NADP+ (R10120, EC 1.1.1.100). Catalysed by 3-oxoacyl-[acyl-carrier protein] reductase: Caul_0993, Caul_0440, Caul_1887, Caul_1891, Caul_2518, Caul_1370, Caul_0577, Caul_2720, Caul_5117.
8. 3-Hydroxypimeloyl-[acp] methyl ester => Enoylpimeloyl-[acp] methyl ester. 3-Hydroxypimeloyl-[acp] methyl ester <=> Enoylpimeloyl-[acp] methyl ester + H2O (R10121, EC 4.2.1.59). Catalysed by 3-hydroxyacyl-[acyl-carrier-protein] dehydratase: Caul_2794.
9. Enoylpimeloyl-[acp] methyl ester => Pimeloyl-[acyl-carrier protein] methyl ester. Enoylpimeloyl-[acp] methyl ester + NADPH + H+ <=> Pimeloyl-[acyl-carrier protein] methyl ester + NADP+ (R10122, EC 1.3.1.10). Catalysed by enoyl-[acyl-carrier protein] reductase I: Caul_5064.
10. Pimeloyl-[acyl-carrier protein] methyl ester => Pimeloyl-[acyl-carrier protein]. Reaction R09725. No gene is listed for this step.

## Further reactions
- 8-Amino-7-(carboxyamino)nonanoate => Dethiobiotin. 8-Amino-7-(carboxyamino)nonanoate + ATP <=> Dethiobiotin + ADP + Orthophosphate (R12934, EC 6.3.3.3). Catalysed by dethiobiotin synthetase: Caul_2876.
- Biotin => Biotinyl-5'-AMP. ATP + Biotin <=> Diphosphate + Biotinyl-5'-AMP (R01074, EC 6.3.4.15). Catalysed by BirA family transcriptional regulator, biotin operon repressor / biotin---[acetyl-CoA-carboxylase] ligase: Caul_2818.
- Biotinyl-5'-AMP => Holo-[carboxylase]. Biotinyl-5'-AMP + Apo-[carboxylase] <=> AMP + Holo-[carboxylase] (R05145, EC 6.3.4.15). Catalysed by BirA family transcriptional regulator, biotin operon repressor / biotin---[acetyl-CoA-carboxylase] ligase: Caul_2818.

Name of this pathway: Biotin metabolism - Caulobacter sp. K31
KEGG pathway cak00780
Class: Metabolism > Metabolism of cofactors and vitamins

Biotin (vitamin H or vitamin B7) is the essential cofactor of biotin-dependent carboxylases, such as pyruvate carboxylase and acetyl-CoA carboxylase. Mammals cannot synthesize biotin, while in bacteria, fungi, and plants it is synthesized from pimelate thioester through different pathways. In E. coli and many organisms, pimelate thioester is derived from malonyl-ACP. The pathway starts with the methylation to malonyl-ACP methyl ester, followed by the fatty acid chain elongation cycle to form pimeloyl-ACP methyl ester, which is then demethylated to form pimeloyl-ACP. Pimeloyl-ACP is converted to biotin through the final four steps in the biotin bicyclic ring assembly, which are conserved among biotin-producing organisms. In B. subtilis, biotin is derived from pimeloyl-ACP formed by oxidative cleavage of long-chain acyl-ACPs. Some bacteria synthesize biotin from pimeloyl-CoA derived from pimelate. Biotin is covalently attached to biotin-dependent carboxylase by biotin protein ligase, also known as holocarboxylase synthase in mammals, to form an active holocarboxylase. After degradation of the biotinylated carboxylase into biocytin, it is further degraded by biotinidase to release free biotin, which is recycled in holocarboxylase synthesis. Biotin is catabolized by beta-oxidation of the valeric acid side chain or oxidation of sulfur in the heterocyclic ring.

## Modules complete in this genome
- Biotin biosynthesis, pimeloyl-ACP/CoA => biotin (M00123)
